Organism: Deinococcus indicus. Proteins placed by automatic annotation (unreviewed entries).

Sub-pathway: glutaryl-CoA from L-lysine
Step 6 of 6: dihydrolipoyllysine-residue succinyltransferase (EC 2.3.1.61). Genes: CBQ26_12230 (A0A246BJ79)
  N(6)-[(R)-dihydrolipoyl]-L-lysyl-[protein] + succinyl-CoA = N(6)-[(R)-S(8)-succinyldihydrolipoyl]-L-lysyl-[protein] + CoA [RHEA:15213]

Pathway: L-lysine degradation via saccharopine pathway (amino-acid degradation) in Deinococcus indicus.
